Organism: Asparagus officinalis
Source: MapMan bin assignment (PLAZA 5.0)

Genes assigned to this bin (1):
- evm.TU.AsparagusV1_01.273.V1.1

MapMan bin: Photosynthesis > photophosphorylation > photosystem I > PS-I complex > component PsaL
Identifier: 1.1.4.2.12
Parent bin: Photosynthesis > photophosphorylation > photosystem I > PS-I complex
